Tetrahydrofolate biosynthesis in Psychrobacillus insolitus

Class: Cofactor biosynthesis. Proteins placed by automatic annotation (unreviewed entries).

Sub-pathway: 2-amino-4-hydroxy-6-hydroxymethyl-7,8-dihydropteridine diphosphate from 7,8-dihydroneopterin triphosphate
Step 3 of 4: dihydroneopterin aldolase (EC 4.1.2.25). Genes: C7437_1106 (A0A2W7MI62)
  7,8-dihydroneopterin = 6-hydroxymethyl-7,8-dihydropterin + glycolaldehyde [RHEA:10540]
Step 4 of 4: 2-amino-4-hydroxy-6-hydroxymethyldihydropteridine diphosphokinase (EC 2.7.6.3). Genes: C7437_1105 (A0A2W7MYM2)
  6-hydroxymethyl-7,8-dihydropterin + ATP = (7,8-dihydropterin-6-yl)methyl diphosphate + AMP + H(+) [RHEA:11412]

Sub-pathway: 7,8-dihydrofolate from 2-amino-4-hydroxy-6-hydroxymethyl-7,8-dihydropteridine diphosphate and 4-aminobenzoate
Step 1 of 2: dihydropteroate synthase (EC 2.5.1.15). Genes: C7437_1107 (A0A2W7MCF5)
  (7,8-dihydropterin-6-yl)methyl diphosphate + 4-aminobenzoate = 7,8-dihydropteroate + diphosphate [RHEA:19949]

Sub-pathway: 5,6,7,8-tetrahydrofolate from 7,8-dihydrofolate
Step 1 of 1: dihydrofolate reductase (EC 1.5.1.3). Genes: C7437_101703 (A0A2W7MR22)
  (6S)-5,6,7,8-tetrahydrofolate + NADP(+) = 7,8-dihydrofolate + NADPH + H(+) [RHEA:15009]
